Pathway: Fluorobenzoate degradation - Rhodobiaceae bacterium SMS8
KEGG pathway rbs00364
Organism: Rhodobiaceae bacterium SMS8 (Prokaryotes > Bacteria > Alphaproteobacteria > unclassified Rhodobiaceae)
Derived from the reference map by orthology, which does not show that the pathway is active here.
Only part of this genome's gene assignments is listed here.
Class: Metabolism > Xenobiotics biodegradation and metabolism

Reactions
- 2-Bromomaleylacetate => 2-Maleylacetate. 2-Bromomaleylacetate + NADH + H+ <=> 2-Maleylacetate + NAD+ + Bromide (R07781, EC 1.3.1.32). Catalysed by maleylacetate reductase: tfdF (RHODOSMS8_02733).
- Bromoxynil => 3,5-Dibromo-4-hydroxybenzamide. Bromoxynil + H2O <=> 3,5-Dibromo-4-hydroxybenzamide (R07780, EC 4.2.1.84). Catalysed by nitrile hydratase subunit alpha: nthA (RHODOSMS8_03179); nitrile hydratase subunit beta: nthB (RHODOSMS8_03178).
